Pentose phosphate pathway in Vreelandella rituensis

Class: Carbohydrate degradation. Proteins placed by automatic annotation (unreviewed entries).

Sub-pathway: D-ribose 5-phosphate from D-ribulose 5-phosphate (non-oxidative stage)
Step 1 of 1: ribose-5-phosphate isomerase (EC 5.3.1.6). Genes: rpiA (DU506_07860, A0A368U5P5)
  aldehydo-D-ribose 5-phosphate = D-ribulose 5-phosphate [RHEA:14657]

Sub-pathway: D-glyceraldehyde 3-phosphate and beta-D-fructose 6-phosphate from D-ribose 5-phosphate and D-xylulose 5-phosphate (non-oxidative stage)
Step 2 of 3: transaldolase (EC 2.2.1.2). Genes: tal (DU506_12820, A0A368U3F6)
  D-sedoheptulose 7-phosphate + D-glyceraldehyde 3-phosphate = D-erythrose 4-phosphate + beta-D-fructose 6-phosphate [RHEA:17053]

Sub-pathway: D-ribulose 5-phosphate from D-glucose 6-phosphate (oxidative stage)
Step 1 of 3: glucose-6-phosphate dehydrogenase (NADP(+)) (EC 1.1.1.49); glucose-6-phosphate dehydrogenase [NAD(P)(+)] (EC 1.1.1.363). Genes: zwf (DU506_15070, A0A368TU02)
  D-glucose 6-phosphate + NADP(+) = 6-phospho-D-glucono-1,5-lactone + NADPH + H(+) [RHEA:15841]
Step 2 of 3: 6-phosphogluconolactonase (EC 3.1.1.31). Genes: pgl (DU506_15080, A0A368TUL3)
  6-phospho-D-glucono-1,5-lactone + H2O = 6-phospho-D-gluconate + H(+) [RHEA:12556]
